# Acarbose and validamycin biosynthesis - Methanolobus sediminis
KEGG pathway mseb00525
Organism: Methanolobus sediminis (Prokaryotes > Archaea > Methanobacteriota > Methanolobus)
The steps and any description are KEGG's general ones. This genome's genes are matched to them by orthology.
Class: Metabolism > Biosynthesis of other secondary metabolites

Reactions:
  D-Glucose 1-phosphate => dTDP-glucose. dTTP + D-Glucose 1-phosphate <=> Diphosphate + dTDP-glucose (R02328, EC 2.7.7.24). Catalysed by glucose-1-phosphate thymidylyltransferase: RE474_09370, RE474_10655; UDP-N-acetylglucosamine diphosphorylase / glucose-1-phosphate thymidylyltransferase / UDP-N-acetylgalactosamine diphosphorylase / glucosamine-1-phosphate N-acetyltransferase / galactosamine-1-phosphate N-acetyltransferase: RE474_10640.
  dTDP-glucose => dTDP-4-oxo-6-deoxy-D-glucose. dTDP-glucose <=> dTDP-4-oxo-6-deoxy-D-glucose + H2O (R06513, EC 4.2.1.46). Catalysed by dTDP-glucose 4,6-dehydratase: RE474_09375.
